EMBL GEMs Pseudooceanicola nitratireducens DSM 29619: Cysteine Metabolism
Organism: Pseudooceanicola nitratireducens DSM 29619
10 reactions and 19 genes.
The model file names no subsystems; reactions are grouped by the subsystem or pathway that their identifiers have in BiGG, VMH, KEGG or MetaCyc, so a group may be only a fragment of its pathway.

1. Alanyl aminopeptidase (cys-gly), EC 3.4.13.18
   Cys-Gly + H2O → L-Cysteine + Glycine  (cytosol)
   Genes: WP_093447442.1 or WP_093449871.1 or WP_093454007.1

2. Sulfate adenyltransferase, EC 2.7.7.4
   ATP + GTP + H2O + Sulfate → Adenosine 5'-phosphosulfate + GDP + Phosphate + Diphosphate  (cytosol)
   Genes: WP_093490885.1

3. Adenylyl-sulfate kinase, EC 2.7.1.25
   Adenosine 5'-phosphosulfate + ATP → ADP + H+ + 3'-Phosphoadenylyl sulfate  (cytosol)
   Genes: WP_093448619.1

4. Phosphoadenylyl-sulfate reductase (thioredoxin), EC 1.8.4.8
   3'-Phosphoadenylyl sulfate + Reduced thioredoxin → 2 H+ + Adenosine 3',5'-bisphosphate + Sulfite + Oxidized thioredoxin  (cytosol)
   Genes: WP_093446197.1 or WP_093447671.1 or WP_093448987.1

5. 3',5'-bisphosphate nucleotidase, EC 3.1.3.7
   H2O + Adenosine 3',5'-bisphosphate → AMP + Phosphate  (cytosol)
   Genes: WP_093448460.1 or WP_093449275.1 or WP_093451184.1

6. Sulfite reductase  NADPH2, EC 1.8.1.2
   5 H+ + 3 Nicotinamide adenine dinucleotide phosphate - reduced + Sulfite → 3 H2O + Hydrogen sulfide + 3 Nicotinamide adenine dinucleotide phosphate  (cytosol)
   Genes: WP_093454925.1

7. Cysteine synthase, EC 2.5.1.65
   O-Acetyl-L-serine + Hydrogen sulfide → Acetate + L-Cysteine + H+  (cytosol)
   Genes: HF934_RS08780 or WP_093454282.1

8. Phosphoadenylyl-sulfate reductase (glutaredoxin), EC 1.8.4.8
   Glutaredoxin (reduced) + 3'-Phosphoadenylyl sulfate → Glutaredoxin (oxidized) + 2 H+ + Adenosine 3',5'-bisphosphate + Sulfite  (cytosol)
   Genes: grxC

9. Serine O-acetyltransferase, EC 2.3.1.30
   Acetyl-CoA + L-Serine ⇌ O-Acetyl-L-serine + Coenzyme A  (cytosol)
   Genes: cysE or WP_093454894.1 or WP_093455047.1

10. O-acetyl-L-serine sulfhydrylase, EC 2.5.1.47
   O-Acetyl-L-serine + Thiosulfate → Acetate + S-Sulfo-L-cysteine  (cytosol)
   Genes: WP_093454790.1